Carbohydrate metabolism > nucleotide sugar biosynthesis > UDP-N-acetylglucosamine biosynthesis > de novo biosynthesis > glucosamine 6-phosphate N-acetyltransferase
Triticum turgidum, MapMan bin assignment (PLAZA 5.0)

Identifier: 3.13.9.1.2
Parent bin: Carbohydrate metabolism > nucleotide sugar biosynthesis > UDP-N-acetylglucosamine biosynthesis > de novo biosynthesis

Genes assigned to this bin (4):
TRITD5Bv1G150540, TRITD6Bv1G165410, TRITD6Av1G176940, TRITD5Av1G159600
